Organism: Rattus norvegicus (translated from human by orthology)
Evidence: text mining, prediction, high-throughput screens or automatic expansion of pathway diagrams; not curated as such by hand

Text-mined or predicted regulation:
Fos (Protein c-Fos) regulates transcription of [this gene product] [ENCODE-proximal, PAZAR, DoRothEA confidence D; PMID 20139302]
Transcription factors without a cited paper, each regulates transcription of [this gene product]: A0A8I5ZMQ8 [ARACNe-GTEx, PAZAR, DoRothEA confidence D]; A0A8I5ZPH2, Irf3, Smad5 [ReMap, DoRothEA confidence D]; E2f4 [PAZAR, ReMap, DoRothEA confidence B]; Egr1, Ets1, Tfap2c [PAZAR, DoRothEA confidence D]; Nfya, Sp1 [ENCODE-proximal]; Sp2 [ARACNe-GTEx, ReMap, DoRothEA confidence C]

Target: Rfwd3
Identifier: A0A8I6A1A6